Organism: Phallusia mammillata. Proteins placed by automatic annotation (unreviewed entries).

Member: L-serine-phosphatidylethanolamine phosphatidyltransferase (EC 2.7.8.29). Genes: Ptdss2 (A0A6F9DP86)
  a 1,2-diacyl-sn-glycero-3-phosphoethanolamine + L-serine = a 1,2-diacyl-sn-glycero-3-phospho-L-serine + ethanolamine [RHEA:27606]
  1-(1Z-octadecenyl)-2-(9Z-octadecenoyl)-sn-glycero-3-phosphoethanolamine + L-serine = 1-(1Z-octadecenyl)-2-(9Z-octadecenoyl)-sn-glycero-3-phospho-L-serine + ethanolamine [RHEA:41600]
  1-octadecanoyl-2-(5Z,8Z,11Z,14Z)-eicosatetraenoyl-sn-glycero-3-phosphoethanolamine + L-serine = 1-octadecanoyl-2-(5Z,8Z,11Z,14Z)-eicosatetraenoyl-sn-glycero-3-phosphoserine + ethanolamine [RHEA:41500]
  1-(1Z-octadecenyl)-2-(5Z,8Z,11Z,14Z- eicosatetraenoyl)-sn-glycero-3-phosphoethanolamine + L-serine = 1-(1Z-octadecenyl)-2-(5Z,8Z,11Z,14Z-eicosatetraenoyl)-sn-glycero-3-phospho-L-serine + ethanolamine [RHEA:41604]
  1-hexadecanoyl-2-(4Z,7Z,10Z,13Z,16Z,19Z-docosahexaenoyl)-sn-glycero-3-phosphoethanolamine + L-serine = 1-hexadecanoyl-2-(4Z,7Z,10Z,13Z,16Z,19Z-docosahexaenoyl)-sn-glycero-3-phosphoserine + ethanolamine [RHEA:41488]
  1-hexadecanoyl-2-(9Z-octadecenoyl)-sn-glycero-3-phosphoethanolamine + L-serine = 1-hexadecanoyl-2-(9Z-octadecenoyl)-sn-glycero-3-phospho-L-serine + ethanolamine [RHEA:41484]
  1-octadecanoyl-2-(9Z-octadecenoyl)-sn-glycero-3-phosphoethanolamine + L-serine = 1-octadecanoyl-2-(9Z-octadecenoyl)-sn-glycero-3-phospho-L-serine + ethanolamine [RHEA:40795]
  1-(1Z-octadecenyl)-2-(4Z,7Z,10Z,13Z,16Z,19Z-docosahexaenoyl)-sn-glycero-3-phosphoethanolamine + L-serine = 1-(1Z-octadecenyl)-2-(4Z,7Z,10Z,13Z,16Z,19Z-docosahexaenoyl)-sn-glycero-3-phospho-L-serine + ethanolamine [RHEA:41496]
  1-octadecanoyl-2-(4Z,7Z,10Z,13Z,16Z,19Z-docosahexaenoyl)-sn-glycero-3-phosphoethanolamine + L-serine = 1-octadecanoyl-2-(4Z,7Z,10Z,13Z,16Z,19Z-docosahexaenoyl)-sn-glycero-3-phosphoserine + ethanolamine [RHEA:41492]
Member: L-serine-phosphatidylethanolamine phosphatidyltransferase (EC 2.7.8.29). Genes: Ptdss1 (A0A6F9DQ03)
  a 1,2-diacyl-sn-glycero-3-phosphoethanolamine + L-serine = a 1,2-diacyl-sn-glycero-3-phospho-L-serine + ethanolamine [RHEA:27606]
  a 1,2-diacyl-sn-glycero-3-phosphocholine + L-serine = a 1,2-diacyl-sn-glycero-3-phospho-L-serine + choline [RHEA:45088]

Pathway: phosphatidylserine biosynthesis (phospholipid metabolism) in Phallusia mammillata.
